Pathway: Ubiquinone and other terpenoid-quinone biosynthesis - Pandoraea faecigallinarum
KEGG pathway pfg00130
Organism: Pandoraea faecigallinarum (Prokaryotes > Bacteria > Betaproteobacteria > Pandoraea)
The steps and any description are KEGG's general ones. This genome's genes are matched to them by orthology.
Class: Metabolism > Metabolism of cofactors and vitamins

Ubiquinone (UQ), also called coenzyme Q, and plastoquinone (PQ) are electron carriers in oxidative phosphorylation and photosynthesis, respectively. The quinoid nucleus of ubiquinone is derived from the shikimate pathway; 4-hydroxybenzoate is directly formed from chorismate in bacteria, while it can be formed from either chorismate or tyrosine in yeast. The following biosynthesis of terpenoid moiety involves reactions of prenylation, decarboxylation, and three hydroxylations alternating with three methylations. The order of these reactions are somewhat different between bacteria and yeast. Phylloquinone (vitamin K1), menaquinone (vitamin K2), and tocopherol (vitamin E) are fat-soluble vitamins. Phylloquinone is a compound present in all photosynthetic plants serving as a cofactor for photosystem I-mediated electron transport. Menaquinone is an obligatory component of the electron-transfer pathway in bacteria.

Ubiquinone biosynthesis, prokaryotes, chorismate (+ polyprenyl-PP) => ubiquinol (module M00117, complete in this genome)
(1) Chorismate <=> 4-Hydroxybenzoate. 4-Hydroxybenzoate + Pyruvate <=> Chorismate (R01302, EC 4.1.3.40). Catalysed by chorismate lyase: AB870_19400.
(2) 4-Hydroxybenzoate + all-trans-Polyprenyl diphosphate => 4-Hydroxy-3-polyprenylbenzoate. all-trans-Polyprenyl diphosphate + 4-Hydroxybenzoate <=> 4-Hydroxy-3-polyprenylbenzoate + Diphosphate (R05000, EC 2.5.1.39). Catalysed by 4-hydroxybenzoate polyprenyltransferase: AB870_06775.
(3) 4-Hydroxy-3-polyprenylbenzoate => 2-Polyprenylphenol. 2-Polyprenylphenol + CO2 <=> 4-Hydroxy-3-polyprenylbenzoate (R04985, EC 4.1.1.98). Catalysed by 4-hydroxy-3-polyprenylbenzoate decarboxylase: AB870_16750; flavin prenyltransferase: AB870_08925.
(4) 2-Polyprenylphenol => 2-Polyprenyl-6-hydroxyphenol. 2-Polyprenylphenol + NADPH + H+ + Oxygen <=> 2-Polyprenyl-6-hydroxyphenol + NADP+ + H2O (R08768, EC 1.14.13.240). Catalysed by 2-polyprenylphenol 6-hydroxylase: AB870_08850.
(5) 2-Polyprenyl-6-hydroxyphenol => 2-Polyprenyl-6-methoxyphenol. 2-Polyprenyl-6-hydroxyphenol + S-Adenosyl-L-methionine <=> 2-Polyprenyl-6-methoxyphenol + S-Adenosyl-L-homocysteine (R08769, EC 2.1.1.222). Catalysed by 2-polyprenyl-6-hydroxyphenyl methylase / 3-demethylubiquinone-9 3-methyltransferase: AB870_19085.
(6) 2-Polyprenyl-6-methoxyphenol => 2-Methoxy-6-all-trans-polyprenyl-1,4-benzoquinol. 2-Polyprenyl-6-methoxyphenol + Oxygen <=> 2-Methoxy-6-all-trans-polyprenyl-1,4-benzoquinol + H2O (R12658, EC 1.14.13.-). Catalysed by 2-octaprenyl-6-methoxyphenol hydroxylase: AB870_08095.
(7) 2-Methoxy-6-all-trans-polyprenyl-1,4-benzoquinol => 5-Methoxy-2-methyl-3-(all-trans-polyprenyl)benzene-1,4-diol. S-Adenosyl-L-methionine + 2-Methoxy-6-all-trans-polyprenyl-1,4-benzoquinol <=> S-Adenosyl-L-homocysteine + 5-Methoxy-2-methyl-3-(all-trans-polyprenyl)benzene-1,4-diol (R09737, EC 2.1.1.201). Catalysed by demethylmenaquinone methyltransferase / 2-methoxy-6-polyprenyl-1,4-benzoquinol methylase: AB870_15340.
(8) 5-Methoxy-2-methyl-3-(all-trans-polyprenyl)benzene-1,4-diol => 3-Demethylubiquinol. 5-Methoxy-2-methyl-3-(all-trans-polyprenyl)benzene-1,4-diol + Reduced acceptor + Oxygen <=> 3-Demethylubiquinol + Acceptor + H2O (R12067, EC 1.14.99.60). Catalysed by 3-demethoxyubiquinol 3-hydroxylase: AB870_08610.
(9) 3-Demethylubiquinol => Ubiquinol. S-Adenosyl-L-methionine + 3-Demethylubiquinol <=> S-Adenosyl-L-homocysteine + Ubiquinol (R12657, EC 2.1.1.64). Catalysed by 2-polyprenyl-6-hydroxyphenyl methylase / 3-demethylubiquinone-9 3-methyltransferase: AB870_19085.

Further reactions
Demethylmenaquinol => Menaquinol. Demethylmenaquinol + S-Adenosyl-L-methionine <=> Menaquinol + S-Adenosyl-L-homocysteine (R09736, EC 2.1.1.163). Catalysed by demethylmenaquinone methyltransferase / 2-methoxy-6-polyprenyl-1,4-benzoquinol methylase: AB870_15340.
Phylloquinone => Phylloquinol. Phylloquinone + NADH + H+ <=> Phylloquinol + NAD+ (R03816, EC 1.6.5.2). Catalysed by NAD(P)H dehydrogenase (quinone): AB870_01805, AB870_05935, AB870_26035.
Links 2-Polyprenyl-3-methyl-6-methoxy-1,4-benzoquinone and 2-Polyprenyl-3-methyl-5-hydroxy-6-methoxy-1,4-benzoquinone. 2-Polyprenyl-3-methyl-6-methoxy-1,4-benzoquinone + Reduced acceptor + Oxygen <=> 2-Polyprenyl-3-methyl-5-hydroxy-6-methoxy-1,4-benzoquinone + Acceptor + H2O (R08775, EC 1.14.13.-). Catalysed by 3-demethoxyubiquinol 3-hydroxylase: AB870_08610.
Menaquinone => Menaquinol. Menaquinone + H+ + NADH <=> Menaquinol + NAD+ (R02964, EC 1.6.5.2). Catalysed by NAD(P)H dehydrogenase (quinone): AB870_01805, AB870_05935, AB870_26035.
3-(4-Hydroxyphenyl)pyruvate => Homogentisate. 3-(4-Hydroxyphenyl)pyruvate + Oxygen <=> Homogentisate + CO2 (R02521, EC 1.13.11.27). Catalysed by 4-hydroxyphenylpyruvate dioxygenase: AB870_14885.
4-Hydroxybenzoyl-CoA => 4-Hydroxybenzoate. 4-Hydroxybenzoyl-CoA + H2O <=> 4-Hydroxybenzoate + CoA (R01301, EC 3.1.2.23). Catalysed by 4-hydroxybenzoyl-CoA thioesterase: AB870_03390.
2-Polyprenyl-6-methoxyphenol + Oxygen <=> 2-Polyprenyl-6-methoxy-1,4-benzoquinone + H2O (R08773, EC 1.14.13.-). Catalysed by 2-octaprenyl-6-methoxyphenol hydroxylase: AB870_08095.
2-Polyprenyl-6-methoxy-1,4-benzoquinone + S-Adenosyl-L-methionine <=> 2-Polyprenyl-3-methyl-6-methoxy-1,4-benzoquinone + S-Adenosyl-L-homocysteine (R08774). Catalysed by demethylmenaquinone methyltransferase / 2-methoxy-6-polyprenyl-1,4-benzoquinol methylase: AB870_15340.

Compounds on the reference map, across all species
L-Tyrosine; 4-Hydroxybenzoate; p-Coumaroyl-CoA; Chorismate; Geranyl diphosphate; Geranylgeranyl diphosphate; Ubiquinol; trans-Cinnamate; Homogentisate; 4-Coumarate; Menaquinone; Isochorismate; 3-(4-Hydroxyphenyl)pyruvate; Phylloquinone; alpha-Tocopherol; gamma-Tocopherol; 2-Succinylbenzoate; 4-Hydroxybenzoyl-CoA; 2-Succinylbenzoyl-CoA; Phylloquinol; 1,4-Dihydroxy-2-naphthoate; (R)-3-(4-Hydroxyphenyl)lactate; 4-(beta-D-Glucosyloxy)benzoate; all-trans-Nonaprenyl diphosphate; Phytyl diphosphate; 2-Polyprenylphenol; (1R,6R)-6-Hydroxy-2-succinylcyclohexa-2,4-diene-1-carboxylate; Menaquinol; all-trans-Polyprenyl diphosphate; 4-Hydroxy-3-polyprenylbenzoate; Vitamin K1 epoxide; Spirodilactone; Geranylhydroquinone; 2-Phytyl-1,4-naphthoquinone; delta-Tocopherol; beta-Tocopherol; alpha-Tocotrienol; beta-Tocotrienol; gamma-Tocotrienol; delta-Tocotrienol; 1,4-Dihydroxy-2-naphthoyl-CoA; 2-Methyl-6-phytylquinol; 2,3-Dimethyl-5-phytylquinol; 2-Succinyl-5-enolpyruvyl-6-hydroxy-3-cyclohexene-1-carboxylate; Plastoquinol-9; Futalosine; Dehypoxanthine futalosine; Cyclic dehypoxanthine futalosine; 1,4-Dihydroxy-6-naphthoate; Shikonin; 2-Polyprenyl-6-hydroxyphenol; 2-Polyprenyl-6-methoxyphenol; 3,4-Dihydroxy-5-polyprenylbenzoate; 3-Methoxy-4-hydroxy-5-polyprenylbenzoate; 2-Methyl-6-solanyl-1,4-benzoquinol; Geranyl-hydroxybenzoate; 3''-Hydroxy-geranylhydroquinone; Deoxyshikonin; Dihydroechinofuran; Dihydroshikonofuran; Demethylmenaquinol; 2-Methoxy-6-all-trans-polyprenyl-1,4-benzoquinol; 5-Methoxy-2-methyl-3-(all-trans-polyprenyl)benzene-1,4-diol; 2,3-Epoxymenaquinone; 6-Geranylgeranyl-2-methylbenzene-1,4-diol; 6-Geranylgeranyl-2,3-dimethylbenzene-1,4-diol; 3-[(1-Carboxyvinyl)oxy]benzoate; 6-Amino-6-deoxyfutalosine; Demethylphylloquinol; 3-Demethylubiquinol; 2-Carboxy-1,4-naphthoquinone

Modules complete in this genome
Ubiquinone biosynthesis, prokaryotes, chorismate (+ polyprenyl-PP) => ubiquinol (M00117)

Related pathways
Oxidative phosphorylation; Phenylalanine, tyrosine and tryptophan biosynthesis; Terpenoid backbone biosynthesis
